Organism: Paraburkholderia phytofirmans PsJN. Proteins placed by automatic annotation (unreviewed entries).

Sub-pathway: selenocysteinyl-tRNA(Sec) from L-seryl-tRNA(Sec) (bacterial route)
Step 1 of 1: L-seryl-tRNA(Sec) selenium transferase (EC 2.9.1.1). Genes: selA (Bphyt_6556, B2TBB3)
  L-seryl-tRNA(Sec) + selenophosphate + H(+) = L-selenocysteinyl-tRNA(Sec) + phosphate [RHEA:22728]

Pathway: selenocysteinyl-tRNA(Sec) biosynthesis (aminoacyl-trna biosynthesis) in Paraburkholderia phytofirmans PsJN.
